Spermidine biosynthesis in Chryseobacterium populi

Class: Amine and polyamine biosynthesis. Proteins placed by automatic annotation (unreviewed entries).

Sub-pathway: spermidine from putrescine
Step 1 of 1: spermidine synthase (EC 2.5.1.16). Genes: speE (PMI13_00075, J2K7B0)
  S-adenosyl 3-(methylsulfanyl)propylamine + putrescine = S-methyl-5'-thioadenosine + spermidine + H(+) [RHEA:12721]
